Oxidoreductases: acting on the CH-NH2 group of donors (EC 1.4) in the metabolic network seed_Opt99287_1 of Salmonella typhimurium (strain LT2 / SGSC1412 / ATCC 700720)

- L-Glutamate:NADP+ oxidoreductase (deaminating) (rxn00184): NADP(+) + L-glutamate + H2O <=> 2-oxoglutarate + NADPH + H(+) + NH4(+) [cytoplasm]. Genes: peg.1257 or peg.1736. EC 1.4.1.4, 1.4.1.3
- L-Glutamate:NADP+ oxidoreductase (transaminating) (rxn00085): NADP(+) + 2 L-glutamate <=> 2-oxoglutarate + NADPH + H(+) + L-glutamine [cytoplasm]. Genes: peg.2395 or (peg.3216 and peg.3217). EC 1.4.1.13
- Pyridoxine 5-phosphate:oxygen oxidoreductase (rxn00209): pyridoxine 5'-phosphate + O2 => pyridoxal 5'-phosphate + H2O2 [cytoplasm]. Genes: peg.1402. EC 1.4.3.5
- Pyridoxamine-5'-phosphate:oxygen oxidoreductase (deaminating) (rxn00208): pyridoxamine 5'-phosphate + O2 + H2O => pyridoxal 5'-phosphate + NH4(+) + H2O2 [cytoplasm]. Genes: peg.1402. EC 1.4.3.5
- glycine:lipoylprotein oxidoreductase (decarboxylating and acceptor-aminomethylating) (rxn06377): glycine + Lipoylprotein => CO2 + S Aminomethyldihydrolipoylprotein [cytoplasm]. Genes: peg.2946. EC 1.4.4.2
- L-glutamate:NAD+ oxidoreductase (deaminating) (rxn00182): NADH + 2-oxoglutarate + H(+) + NH4(+) <=> NAD(+) + L-glutamate + H2O [cytoplasm]. Genes: peg.1736. EC 1.4.1.3, 1.4.1.2
- D-Amino acid dehydrogenase (rxn08291): D-alanine + FAD + H2O <=> FADH2 + 2 H(+) + pyruvate + NH4(+) [cytoplasm]. Genes: peg.1744. EC 1.4.99.1
- L-Aspartic acid:oxygen oxidoreductase (deaminating) (rxn00262): L-aspartate + O2 + H2O => oxaloacetate + NH4(+) + H2O2 [cytoplasm]. Genes: peg.2555. EC 1.4.3.16
- L-aspartate:oxygen oxidoreductase (rxn00338): L-aspartate + O2 => Iminoaspartate + H2O2 [cytoplasm]. Genes: peg.2555. EC 1.4.3.16
